Organism: Kocuria tytonicola. Proteins placed by automatic annotation (unreviewed entries).

Member: glucose-1-phosphate adenylyltransferase (EC 2.7.7.27). Genes: glgC (EAE32_07480, A0A3L9L9V7)
  alpha-D-glucose 1-phosphate + ATP + H(+) = ADP-alpha-D-glucose + diphosphate [RHEA:12120]
Member: maltokinase (EC 2.7.1.175). Genes: glgB (EAE32_11075, A0A3L9L0W8)
  D-maltose + ATP = alpha-maltose 1-phosphate + ADP + H(+) [RHEA:31915]

Pathway: glycogen biosynthesis (glycan biosynthesis) in Kocuria tytonicola.
